Anthocyanin biosynthesis in Leuconostoc suionicum
Subsystem of Leuconostoc mesenteroides subsp. suionicum strain LT-38 (Tjmoutinho/Lactobacillus), a genome-scale metabolic model of Leuconostoc suionicum. It holds 6 reactions and 1 gene.
The model file names no subsystems; reactions are grouped by the subsystem or pathway that their identifiers have in BiGG, VMH, KEGG or MetaCyc, so a group may be only a fragment of its pathway.

reaction | equation | compartment | EC | gene rule | PMID
rxn07670_c: hydroxycinnamoyl-CoA:anthocyanidin 3,5-diglucoside 5-O-glucoside-6'''-O-hydroxycinnamoyltransferase | 4-Coumaroyl-CoA + Pelargonin <-> CoA + Pelargonidin 3-O-beta-D-glucoside 5-O-(6-coumaroyl-beta-D-glucoside) | cytosol | 2.3.1.153 | 1511761_._4_._peg_._1809 | -
rxn07721_c: hydroxycinnamoyl-CoA:anthocyanidin 3,5-diglucoside 5-O-glucoside-6'''-O-hydroxycinnamoyltransferase | Caffeoyl-CoA + Cyanin <-> CoA + Cyanidin 3-glucoside 5-caffeoylglucoside | cytosol | 2.3.1.153 | 1511761_._4_._peg_._1809 | -
rxn07734_c: hydroxycinnamoyl-CoA:anthocyanidin 3,5-diglucoside 5-O-glucoside-6'''-O-hydroxycinnamoyltransferase | Caffeoyl-CoA + Delphin <-> CoA + Delphinidin 3-glucoside 5-caffoyl-glucoside | cytosol | 2.3.1.153 | 1511761_._4_._peg_._1809 | -
rxn07673_c: hydroxycinnamoyl-CoA:anthocyanidin 3,5-diglucoside 5-O-glucoside-6'''-O-hydroxycinnamoyltransferase | 4-Coumaroyl-CoA + Delphin <-> CoA + Delphinidin 3-O-beta-D-glucoside 5-O-(6-coumaroyl-beta-D-glucoside) | cytosol | 2.3.1.153 | 1511761_._4_._peg_._1809 | -
rxn07720_c: hydroxycinnamoyl-CoA:anthocyanidin 3,5-diglucoside 5-O-glucoside-6'''-O-hydroxycinnamoyltransferase | Caffeoyl-CoA + Pelargonin <-> CoA + Pelargonidin 3-glucoside 5-caffeoylglucoside | cytosol | 2.3.1.153 | 1511761_._4_._peg_._1809 | -
rxn07672_c: hydroxycinnamoyl-CoA:anthocyanidin 3,5-diglucoside 5-O-glucoside-6'''-O-hydroxycinnamoyltransferase | 4-Coumaroyl-CoA + Cyanin <-> CoA + Cyanidin 3-O-beta-D-glucoside 5-O-(6-coumaroyl-beta-D-glucoside) | cytosol | 2.3.1.153 | 1511761_._4_._peg_._1809 | -